Organism: Eubucco bourcierii. Proteins placed by automatic annotation (unreviewed entries).

Sub-pathway: dimethylallyl diphosphate from isopentenyl diphosphate
Step 1 of 1: isopentenyl-diphosphate Delta-isomerase (EC 5.3.3.2). Genes: Idi1 (EUBBOU_R09869, A0A7K8XST0)
  isopentenyl diphosphate = dimethylallyl diphosphate [RHEA:23284]

Pathway: dimethylallyl diphosphate biosynthesis (isoprenoid biosynthesis) in Eubucco bourcierii.
